Organism: Sandarakinorhabdus fusca. Proteins placed by automatic annotation (unreviewed entries).

Member: glutathione gamma-glutamate hydrolase (EC 3.4.19.13); gamma-glutamyltransferase (EC 2.3.2.2). Genes: ggt (F3168_13205, A0A7C9GYY0)
  an S-substituted glutathione + H2O = an S-substituted L-cysteinylglycine + L-glutamate [RHEA:59468]
  an N-terminal (5-L-glutamyl)-[peptide] + an alpha-amino acid = 5-L-glutamyl amino acid + an N-terminal L-alpha-aminoacyl-[peptide] [RHEA:23904]
  glutathione + H2O = L-cysteinylglycine + L-glutamate [RHEA:28807]

Pathway: glutathione metabolism (sulfur metabolism) in Sandarakinorhabdus fusca.
